D-ribose degradation in Kineococcus rhizosphaerae

Class: Carbohydrate metabolism. Proteins placed by automatic annotation (unreviewed entries).

Sub-pathway: D-ribose 5-phosphate from beta-D-ribopyranose
Step 2 of 2: ribokinase (EC 2.7.1.15). Genes: rbsK (CLV37_12119, A0A2T0QUW9)
  D-ribose + ATP = D-ribose 5-phosphate + ADP + H(+) [RHEA:13697]
